One subsystem of EMBL GEMs Pimelobacter simplex VKM Ac 2033D, a genome-scale metabolic model of Pimelobacter simplex VKM Ac 2033D: 51 reactions and 30 genes.
The model file names no subsystems; reactions are grouped by the subsystem or pathway that their identifiers have in BiGG, VMH, KEGG or MetaCyc, so a group may be only a fragment of its pathway.

- Butanoyl-CoA + FAD ⇌ Crotonoyl-CoA + FADH2 in the cytosol. Acyl-CoA dehydrogenase (butanoyl-CoA) (EC 1.3.99.3), encoded by KR76_RS14175 or KR76_RS14455 or KR76_RS16165 or KR76_RS17670 or KR76_RS19950 or KR76_RS22200 or KR76_RS06895 or KR76_RS13025.
- (S)-3-Hydroxybutanoyl-CoA ⇌ Crotonoyl-CoA + H2O in the cytosol. 3-hydroxyacyl-CoA dehydratase (3-hydroxybutanoyl-CoA) (EC 4.2.1.55), encoded by KR76_RS00440 or KR76_RS17860 or KR76_RS25020 or KR76_RS09330.
- FAD + Hexanoyl-CoA (n-C6:0CoA) ⇌ FADH2 + Trans-Hex-2-enoyl-CoA in the cytosol. Acyl-CoA dehydrogenase (hexanoyl-CoA) (EC 1.3.99.3), encoded by KR76_RS14175 or KR76_RS14455 or KR76_RS16165 or KR76_RS17670 or KR76_RS19950 or KR76_RS22200 or KR76_RS06895 or KR76_RS13025.
- (S)-3-Hydroxyhexanoyl-CoA ⇌ H2O + Trans-Hex-2-enoyl-CoA in the cytosol. 3-hydroxyacyl-CoA dehydratase (3-hydroxyhexanoyl-CoA) (EC 4.2.1.74), encoded by KR76_RS00440 or KR76_RS17860 or KR76_RS25020 or KR76_RS09330.
- FAD + Octanoyl-CoA (n-C8:0CoA) ⇌ FADH2 + Trans-Oct-2-enoyl-CoA in the cytosol. Acyl-CoA dehydrogenase (octanoyl-CoA) (EC 1.3.99.3), encoded by KR76_RS14175 or KR76_RS14455 or KR76_RS16165 or KR76_RS17670 or KR76_RS19950 or KR76_RS22200 or KR76_RS13025.
- (S)-3-Hydroxyoctanoyl-CoA ⇌ H2O + Trans-Oct-2-enoyl-CoA in the cytosol. 3-hydroxyacyl-CoA dehydratase (3-hydroxyoctanoyl-CoA) (EC 4.2.1.74), encoded by KR76_RS00440 or KR76_RS17860 or KR76_RS25020 or KR76_RS09330.
- Dodecanoyl-CoA (n-C12:0CoA) + FAD → Trans-Dodec-2-enoyl-CoA + FADH2 in the cytosol. Acyl-CoA dehydrogenase (dodecanoyl-CoA) (EC 1.3.99.3), encoded by KR76_RS14175 or KR76_RS14455 or KR76_RS16165 or KR76_RS17670 or KR76_RS19950 or KR76_RS22200 or KR76_RS13025.
- (S)-3-Hydroxydodecanoyl-CoA ⇌ Trans-Dodec-2-enoyl-CoA + H2O in the cytosol. 3-hydroxyacyl-CoA dehydratase (3-hydroxydodecanoyl-CoA) (EC 4.2.1.74), encoded by KR76_RS00440 or KR76_RS17860 or KR76_RS25020 or KR76_RS09330.
- FAD + Tetradecanoyl-CoA (n-C14:0CoA) ⇌ FADH2 + Trans-Tetradec-2-enoyl-CoA in the cytosol. Acyl-CoA dehydrogenase (tetradecanoyl-CoA) (EC 1.3.99.3), encoded by KR76_RS14175 or KR76_RS14455 or KR76_RS16165 or KR76_RS17670 or KR76_RS19950 or KR76_RS22200 or KR76_RS13025.
- Tetradecenoyl-CoA (n-C14:1CoA) ⇌ Trans-Tetradec-2-enoyl-CoA in the cytosol. 3-cis-2-trans-enoyl-CoA isomerase (EC 5.3.3.8), encoded by KR76_RS00440 or KR76_RS17860 or KR76_RS25020 or KR76_RS09330 or WP_082003915.1.
- (S)-3-Hydroxytetradecanoyl-CoA ⇌ H2O + Trans-Tetradec-2-enoyl-CoA in the cytosol. 3-hydroxyacyl-CoA dehydratase (3-hydroxytetradecanoyl-CoA) (EC 4.2.1.74), encoded by KR76_RS00440 or KR76_RS17860 or KR76_RS25020 or KR76_RS09330.
- FAD + Stearoyl-CoA (n-C18:0CoA) ⇌ FADH2 + Trans-Octadec-2-enoyl-CoA in the cytosol. Acyl-CoA dehydrogenase (octadecanoyl-CoA), encoded by KR76_RS14175 or KR76_RS14455 or KR76_RS16165 or KR76_RS17670 or KR76_RS19950 or KR76_RS22200 or KR76_RS13025.
- Octadecenoyl-CoA (n-C18:1CoA) ⇌ Trans-Octadec-2-enoyl-CoA in the cytosol. 3-cis-2-trans-enoyl-CoA isomerase (EC 5.3.3.8), encoded by KR76_RS00440 or KR76_RS17860 or KR76_RS25020 or KR76_RS09330 or WP_082003915.1.
- (S)-3-Hydroxyoctadecanoyl-CoA ⇌ H2O + Trans-Octadec-2-enoyl-CoA in the cytosol. 3-hydroxyacyl-CoA dehydratase (3-hydroxyoctadecanoyl-CoA) (EC 4.2.1.134), encoded by KR76_RS00440 or KR76_RS17860 or KR76_RS25020 or KR76_RS09330.
- Hexadecenoyl-CoA (n-C16:1CoA) ⇌ Trans-Hexadec-2-enoyl-CoA in the cytosol. 3-cis-2-trans-enoyl-CoA isomerase (EC 5.3.3.8), encoded by KR76_RS00440 or KR76_RS17860 or KR76_RS25020 or KR76_RS09330 or WP_082003915.1.
- FAD + Palmitoyl-CoA (n-C16:0CoA) ⇌ FADH2 + Trans-Hexadec-2-enoyl-CoA in the cytosol. Acyl-CoA dehydrogenase (hexadecanoyl-CoA) (EC 1.3.99.3), encoded by KR76_RS14175 or KR76_RS14455 or KR76_RS16165 or KR76_RS17670 or KR76_RS19950 or KR76_RS22200 or KR76_RS13025.
- (S)-3-Hydroxyhexadecanoyl-CoA ⇌ H2O + Trans-Hexadec-2-enoyl-CoA in the cytosol. 3-hydroxyacyl-CoA dehydratase (3-hydroxyhexadecanoyl-CoA) (EC 4.2.1.74), encoded by KR76_RS00440 or KR76_RS17860 or KR76_RS25020 or KR76_RS09330.
- 2 Acetyl-CoA ⇌ Acetoacetyl-CoA + CoA in the cytosol. Acetyl-CoA C-acetyltransferase (EC 2.3.1.9), encoded by KR76_RS00495 or KR76_RS00680 or KR76_RS06160 or KR76_RS08475 or KR76_RS09470 or KR76_RS10655 or KR76_RS12070 or KR76_RS14340 or KR76_RS20760.
- Acetoacetyl-CoA + H+ + NADH ⇌ (S)-3-Hydroxybutanoyl-CoA + NAD+ in the cytosol. 3-hydroxyacyl-CoA dehydrogenase (acetoacetyl-CoA) (EC 1.1.1.35), encoded by KR76_RS10590.
- (S)-3-Hydroxybutanoyl-CoA + NAD+ → Acetoacetyl-CoA + H+ + NADH in the cytosol. 3-hydroxyacyl-CoA dehydrogenase (acetoacetyl-CoA) (EC 1.1.1.35), encoded by KR76_RS22215 or WP_082003915.1.
- Acetoacetyl-CoA + CoA → 2 Acetyl-CoA in the cytosol. 3-ketoacyl-CoA thiolase (EC 2.3.1.9), encoded by KR76_RS09470 or KR76_RS12070.
- Acetyl-CoA + Butanoyl-CoA ⇌ 3-Oxohexanoyl-CoA + CoA in the cytosol. Acetyl-CoA C-acyltransferase (butanoyl-CoA) (r) (EC 2.3.1.9), encoded by KR76_RS00495 or KR76_RS00680 or KR76_RS09470 or KR76_RS12070.
- 3-Oxohexanoyl-CoA + H+ + NADH ⇌ (S)-3-Hydroxyhexanoyl-CoA + NAD+ in the cytosol. 3-hydroxyacyl-CoA dehydrogenase (3-oxohexanoyl-CoA) (EC 1.1.1.35), encoded by KR76_RS10590.
- (S)-3-Hydroxyhexanoyl-CoA + NAD+ → 3-Oxohexanoyl-CoA + H+ + NADH in the cytosol. 3-hydroxyacyl-CoA dehydrogenase (3-oxohexanoyl-CoA) (EC 1.1.1.35), encoded by KR76_RS22215 or WP_082003915.1.
- Acetyl-CoA + Hexanoyl-CoA (n-C6:0CoA) ⇌ 3-Oxooctanoyl-CoA + CoA in the cytosol. Acetyl-CoA C-acyltransferase (hexanoyl-CoA) (r) (EC 2.3.1.9), encoded by KR76_RS00495 or KR76_RS00680 or KR76_RS09470 or KR76_RS12070.
- 3-Oxooctanoyl-CoA + H+ + NADH ⇌ (S)-3-Hydroxyoctanoyl-CoA + NAD+ in the cytosol. 3-hydroxyacyl-CoA dehydrogenase (3-oxooctanoyl-CoA) (EC 1.1.1.35), encoded by KR76_RS10590.
- (S)-3-Hydroxyoctanoyl-CoA + NAD+ → 3-Oxooctanoyl-CoA + H+ + NADH in the cytosol. 3-hydroxyacyl-CoA dehydrogenase (3-oxooctanoyl-CoA) (EC 1.1.1.35), encoded by KR76_RS22215 or WP_082003915.1.
- Acetyl-CoA + Octanoyl-CoA (n-C8:0CoA) ⇌ 3-Oxodecanoyl-CoA + CoA in the cytosol. Acetyl-CoA C-acyltransferase (octanoyl-CoA) (r) (EC 2.3.1.9), encoded by KR76_RS00495 or KR76_RS00680 or KR76_RS09470 or KR76_RS12070.
- 3-Oxodecanoyl-CoA + H+ + NADH ⇌ (S)-3-Hydroxydecanoyl-CoA + NAD+ in the cytosol. 3-hydroxyacyl-CoA dehydrogenase (3-oxodecanoyl-CoA) (EC 1.1.1.35), encoded by KR76_RS10590.
- (S)-3-Hydroxydecanoyl-CoA ⇌ Trans-Dec-2-enoyl-CoA + H2O in the cytosol. 3-hydroxyacyl-CoA dehydratase (3-hydroxydecanoyl-CoA) (EC 4.2.1.74), encoded by KR76_RS00440 or KR76_RS17860 or KR76_RS25020 or KR76_RS09330.
- Decanoyl-CoA (n-C10:0CoA) + FAD ⇌ Trans-Dec-2-enoyl-CoA + FADH2 in the cytosol. Acyl-CoA dehydrogenase (decanoyl-CoA) (EC 1.3.99.3), encoded by KR76_RS14175 or KR76_RS14455 or KR76_RS16165 or KR76_RS17670 or KR76_RS19950 or KR76_RS22200 or KR76_RS13025.
- (S)-3-Hydroxydecanoyl-CoA + NAD+ → 3-Oxodecanoyl-CoA + H+ + NADH in the cytosol. 3-hydroxyacyl-CoA dehydrogenase (3-oxodecanoyl-CoA) (EC 1.1.1.35), encoded by KR76_RS22215 or WP_082003915.1.
- Acetyl-CoA + Dodecanoyl-CoA (n-C12:0CoA) ⇌ 3-Oxotetradecanoyl-CoA + CoA in the cytosol. Acetyl-CoA C-acyltransferase (dodecanoyl-CoA) (r) (EC 2.3.1.9), encoded by KR76_RS00680 or KR76_RS09470 or KR76_RS12070.
- 3-Oxotetradecanoyl-CoA + H+ + NADH ⇌ (S)-3-Hydroxytetradecanoyl-CoA + NAD+ in the cytosol. 3-hydroxyacyl-CoA dehydrogenase (3-oxotetradecanoyl-CoA) (EC 1.1.1.35), encoded by KR76_RS10590.
- (S)-3-Hydroxytetradecanoyl-CoA + NAD+ → 3-Oxotetradecanoyl-CoA + H+ + NADH in the cytosol. 3-hydroxyacyl-CoA dehydrogenase (3-oxotetradecanoyl-CoA) (EC 1.1.1.35), encoded by KR76_RS22215 or WP_082003915.1.
- Acetyl-CoA + Tetradecanoyl-CoA (n-C14:0CoA) ⇌ 3-Oxohexadecanoyl-CoA + CoA in the cytosol. Acetyl-CoA C-acyltransferase (tetradecanoyl-CoA) (r) (EC 2.3.1.9), encoded by KR76_RS00495 or KR76_RS00680 or KR76_RS09470 or KR76_RS12070.
- 3-Oxohexadecanoyl-CoA + H+ + NADH ⇌ (S)-3-Hydroxyhexadecanoyl-CoA + NAD+ in the cytosol. 3-hydroxyacyl-CoA dehydrogenase (3-oxohexadecanoyl-CoA) (EC 1.1.1.35), encoded by KR76_RS10590.
- (S)-3-Hydroxyhexadecanoyl-CoA + NAD+ → 3-Oxohexadecanoyl-CoA + H+ + NADH in the cytosol. 3-hydroxyacyl-CoA dehydrogenase (3-oxohexadecanoyl-CoA) (EC 1.1.1.35), encoded by KR76_RS22215 or WP_082003915.1.
- 3-Oxooctadecanoyl-CoA + CoA ⇌ Acetyl-CoA + Palmitoyl-CoA (n-C16:0CoA) in the cytosol. Acetyl-CoA acyltransferase (hexadecanoyl-CoA), (r), encoded by KR76_RS00680 or KR76_RS09470 or KR76_RS12070.
- Acetyl-CoA + ATP + Bicarbonate → ADP + H+ + Malonyl-CoA + Phosphate in the cytosol. Acetyl-CoA carboxylase (EC 6.4.1.2), encoded by KR76_RS13740 and KR76_RS19995.
- Acyl carrier protein + Malonyl-CoA ⇌ CoA + Malonyl-[acyl-carrier protein] in the cytosol. Malonyl-CoA-ACP transacylase (EC 2.3.1.86), encoded by KR76_RS18725.
- Acetyl-ACP + H+ + Malonyl-[acyl-carrier protein] → Acyl carrier protein + Acetoacetyl-ACP + CO2 in the cytosol. Beta-ketoacyl-ACP synthase (EC 2.3.1.86), encoded by KR76_RS18740 or WP_052139229.1.
- Acyl carrier protein + Acetyl-CoA ⇌ Acetyl-ACP + CoA in the cytosol. Acetyl-CoA ACP transacylase (EC 2.3.1.86), encoded by KR76_RS18740 or WP_052139229.1.
- Acetyl-CoA + H+ + Malonyl-[acyl-carrier protein] → Acetoacetyl-ACP + CO2 + CoA in the cytosol. Beta-ketoacyl-ACP synthase (2) (EC 2.3.1.180), encoded by KR76_RS18740 or WP_052139229.1.
- Dodecanoyl-ACP (n-C12:0ACP) + 2 H+ + Malonyl-[acyl-carrier protein] + NADPH → (R)-3-Hydroxytetradecanoyl-[acyl-carrier protein] + Acyl carrier protein + CO2 + NADP+ in the cytosol. 3-hydroxy-myristoyl-ACP synthesis, encoded by KR76_RS08005 and KR76_RS18740.
- H+ + Malonyl-[acyl-carrier protein] → Acetyl-ACP + CO2 in the cytosol. Malonyl-ACP decarboxylase (EC 4.1.1.87), encoded by KR76_RS18740 or WP_052139229.1.
- 3-Oxododecanoyl-CoA + CoA → Acetyl-CoA + Decanoyl-CoA (n-C10:0CoA) in the cytosol. Acetyl-CoA C-acyltransferase (decanoyl-CoA) (r) (EC 2.3.1.9), encoded by KR76_RS00680 or KR76_RS09470 or KR76_RS12070.
- 3-Oxododecanoyl-CoA + H+ + NADH ⇌ (S)-3-Hydroxydodecanoyl-CoA + NAD+ in the cytosol. 3-hydroxyacyl-CoA dehydrogenase (3-oxododecanoyl-CoA) (EC 1.1.1.35), encoded by KR76_RS10590.
- (S)-3-Hydroxydodecanoyl-CoA + NAD+ → 3-Oxododecanoyl-CoA + H+ + NADH in the cytosol. 3-hydroxyacyl-CoA dehydrogenase (3-oxododecanoyl-CoA) (EC 1.1.1.35), encoded by KR76_RS22215 or WP_082003915.1.
- 3-Oxooctadecanoyl-CoA + H+ + NADH ⇌ (S)-3-Hydroxyoctadecanoyl-CoA + NAD+ in the cytosol. 3-hydroxyacyl-CoA dehydrogenase (3-oxooctadecanoyl-CoA), peroxisomal (EC 1.1.1.35), encoded by KR76_RS10590.
- (S)-3-Hydroxyoctadecanoyl-CoA + NAD+ → 3-Oxooctadecanoyl-CoA + H+ + NADH in the cytosol. 3-hydroxyacyl-CoA dehydrogenase (3-oxooctadecanoyl-CoA) (EC 1.1.1.35), encoded by WP_082003915.1.

Subsystem: Membrane Lipid Metabolism